Organism: Spirodela polyrhiza
Source: MapMan bin assignment (PLAZA 5.0)

Genes assigned to this bin (2):
- Spipo14G0013400
- Spipo14G0013500

MapMan bin: Protein biosynthesis > translation elongation > eEF5 poly-P/G elongation factor activity > regulatory eEF5 hypusination > deoxyhypusine synthase
Identifier: 17.5.3.2.1
Parent bin: Protein biosynthesis > translation elongation > eEF5 poly-P/G elongation factor activity > regulatory eEF5 hypusination
